Organism: Bimuria novae-zelandiae CBS 107.79. Proteins placed by automatic annotation (unreviewed entries).

Sub-pathway: xanthine from guanine
Step 1 of 1: guanine deaminase (EC 3.5.4.3). Genes: BU23DRAFT_550311 (A0A6A5VTR4), BU23DRAFT_228976 (A0A6A5VUS0)
  guanine + H2O + H(+) = xanthine + NH4(+) [RHEA:14665]

Pathway: guanine degradation (purine metabolism) in Bimuria novae-zelandiae CBS 107.79.
